microRNA family: miR-24-3p (seed GGCUCAG)
Species: Bos taurus
Database: TargetScanHuman 8.0
Description: Members: bta-miR-24-3p UGGCUCAGUUCAGCAGGAACAG
Method: default predictions from seed matches in 3' UTRs; a lower score predicts stronger repression; sites lie in this species' sequence aligned to the human 3' UTR, and genes are matched by the human symbol

Cumulative weighted context++ score -0.4 or lower (103):
- ABCB9 (ATP binding cassette subfamily B member 9)
- AC005003.1
- ACVR1B (activin A receptor type 1B)
- ALAD (aminolevulinate dehydratase)
- APBA1 (amyloid beta precursor protein binding family A member 1)
- ATG4A (autophagy related 4A cysteine peptidase)
- B3GNT5 (UDP-GlcNAc:betaGal beta-1,3-N-acetylglucosaminyltransferase 5)
- BBC3 (BCL2 binding component 3)
- BCL2L11 (BCL2 like 11)
- BHLHE22 (basic helix-loop-helix family member e22)
- C10orf62
- C16orf59
- C17H12orf43 (chromosome 17 C12orf43 homolog)
- C8orf58
- CAMK2B (calcium/calmodulin dependent protein kinase II beta)
- CCNI2 (cyclin I family member 2)
- CDKN1B (cyclin dependent kinase inhibitor 1B)
- CDV3 (CDV3 homolog)
- CITED4 (Cbp/p300 interacting transactivator with Glu/Asp rich carboxy-terminal domain 4)
- CLLU1
- DBNL (drebrin like)
- DENND10 (DENN domain containing 10)
- DNAJB12 (DnaJ heat shock protein family (Hsp40) member B12)
- EBI3 (Epstein-Barr virus induced 3)
- ELL (elongation factor for RNA polymerase II)
- ENTPD6 (ectonucleoside triphosphate diphosphohydrolase 6)
- FAM78B (family with sequence similarity 78 member B)
- FASLG (Fas ligand)
- FBXW4 (F-box and WD repeat domain containing 4)
- FGF11 (fibroblast growth factor 11)
- FST (follistatin)
- GBA2 (glucosylceramidase beta 2)
- GNE (glucosamine (UDP-N-acetyl)-2-epimerase/N-acetylmannosamine kinase)
- GPAT3 (glycerol-3-phosphate acyltransferase 3)
- HNF1B (HNF1 homeobox B)
- IFFO2 (intermediate filament family orphan 2)
- IFNG (interferon gamma)
- KCNIP1 (potassium voltage-gated channel interacting protein 1)
- KCNK2 (potassium two pore domain channel subfamily K member 2)
- KCTD21 (potassium channel tetramerization domain containing 21)
- LIMD2 (LIM domain containing 2)
- LMBR1L (limb development membrane protein 1 like)
- LSM10 (LSM10, U7 small nuclear RNA associated)
- MAPK7 (mitogen-activated protein kinase 7)
- MARCHF3 (membrane associated ring-CH-type finger 3)
- MARCKSL1 (MARCKS like 1)
- MARK4 (microtubule affinity regulating kinase 4)
- MBD6 (methyl-CpG binding domain protein 6)
- MIDN (midnolin)
- MIX23 (mitochondrial matrix import factor 23)
- MLEC (malectin)
- MRC2 (mannose receptor C-type 2)
- MRPL4 (mitochondrial ribosomal protein L4)
- NEFM (neurofilament medium chain)
- NFXL1 (nuclear transcription factor, X-box binding like 1)
- NREP (neuronal regeneration related protein)
- PDGFRB (platelet derived growth factor receptor beta)
- PER2 (period circadian regulator 2)
- PIM2 (Pim-2 proto-oncogene, serine/threonine kinase)
- PLK3 (polo like kinase 3)
- POPDC1 (popeye domain cAMP effector 1)
- PROX2 (prospero homeobox 2)
- PSCA (prostate stem cell antigen)
- RAB3IL1 (RAB3A interacting protein like 1)
- RAB4B (RAB4B, member RAS oncogene family)
- RAP1A (RAP1A, member of RAS oncogene family)
- RAP1B (RAP1B, member of RAS oncogene family)
- RAP2C (RAP2C, member of RAS oncogene family)
- REEP1 (receptor accessory protein 1)
- RHBDL1 (rhomboid like 1)
- RNF115 (ring finger protein 115)
- RNF138 (ring finger protein 138)
- RUBCN (rubicon autophagy regulator)
- S1PR1 (sphingosine-1-phosphate receptor 1)
- SCML1 (Scm polycomb group protein like 1)
- SERTAD1 (SERTA domain containing 1)
- SIRPA (signal regulatory protein alpha)
- SLC25A39 (solute carrier family 25 member 39)
- SLCO2B1 (solute carrier organic anion transporter family member 2B1)
- SNN (stannin)
- SNTB1 (syntrophin beta 1)
- STARD3 (StAR related lipid transfer domain containing 3)
- STC2 (stanniocalcin 2)
- STRADB (STE20 related adaptor beta)
- TBC1D9B (TBC1 domain family member 9B)
- TCF7 (transcription factor 7)
- TGM2 (transglutaminase 2)
- TMEM121B (transmembrane protein 121B)
- TMEM161B (transmembrane protein 161B)
- TMEM165 (transmembrane protein 165)
- TNFRSF19 (TNF receptor superfamily member 19)
- TOP1 (DNA topoisomerase I)
- TRIM55 (tripartite motif containing 55)
- TSC22D2 (TSC22 domain family member 2)
- TSPAN14 (tetraspanin 14)
- UBALD2 (UBA like domain containing 2)
- VAMP5 (vesicle associated membrane protein 5)
- VPS25 (vacuolar protein sorting 25 homolog)
- VSTM4 (V-set and transmembrane domain containing 4)
- WNT8B (Wnt family member 8B)
- ZCCHC24 (zinc finger CCHC-type containing 24)
- ZNF654 (zinc finger protein 654)
- ZNF697 (zinc finger protein 697)

Score from -0.4 to -0.2 (230):
PLXNA3, OGT, NUP210, MOB3C, KPNA3, MIA3, ERN1, TSPAN33, KMT5C, SSTR1, KCNB1, CTD-2207O23.12, CD164L2, USP2, LYVE1, ACSL6, PURA, VGLL3, POMGNT1, IL1B, CLMP, CBLN3, REEP2, ZNF740, CSK,
C1orf64, OTUD5, RPL36, SLC41A1, LHPP, AC002472.13, PLOD2, ARK2C, SEMA4B, AGPAT3, CCL22, WNK2, MAPK14, SCRT2, PIK3R3, LY6G6F, AL590822.1, FADS6, PEA15, NDRG4, SCAMP5, MEGT1, ETS1, HTRA3, SP1,
CDC14A, CREBL2, HSPBAP1, CALCR, ANGEL1, GPR88, PIM1, PRSS27, CCDC74A, SLC12A6, MEOX1, STX5, ARID5B, AP1AR, WNT2B, MOB3B, FOXN1, MRPL34, FAM78A, PALM, BSN, GDF11, C1QTNF1, PRKRIP1, CCDC117,
TMEM115, LY6G6D, SLC34A2, RBM27, CCDC160, ELP5, DMRTA2, TTC9C, DNM3, MATN3, SHISAL1, DMBX1, AARS2, POLR3D, SPTLC2, QTMAN, CD28, FSCN1, DENND4B, CHMP7, PKDCC, TTC17, DEDD, SERPINH1, C15orf39,
AVL9, NAIF1, SEMA4A, FURIN, CDH7, PRSS8, GRIP1, KLHL3, TRAF1, CHI3L1, SHMT2, FAM168B, ZNF532, MRTFB, PXK, SOX7, H2AX, YOD1, NEUROD1, NDST1, HEMK1, ADM, SESN1, FBXL19, TIAF1,
SP6, LRFN2, ZNRF3, SNX27, YBX2, S100A11, SOCS6, SLC5A6, RASA1, MATR3, SKIDA1, APPL2, SLC19A2, TMEM161A, IQGAP1, ANKRD65, RAB8A, ZNF217, PAQR3, SRCIN1, GABBR2, PCDH10, ZXDB, RAP2A, ADCYAP1R1,
FANCC, SYS1, L3MBTL2, GBA1, FAM168A, IL2RB, NEK4, ADD2, RNF11, UGCG, MXI1, KRT80, ZNF395, DUSP16, VCPIP1, DLGAP4, POLR3H, CDKN1C, ZNF572, DUSP8, KCNK12, GRINA, ALG1, CCDC180, RNF2,
KCNK6, NR6A1, NIPSNAP1, RAB5B, NHERF1, ST8SIA1, FAM20B, RANBP10, DENND2C, TGFBI, PTPRD, LRRC58, ZXDA, SOST, ANXA6, RNF40, FLAD1, ANGPT4, NFATC2IP, DIO3, LMBR1, SH3BP5, UBTF, PKLR, RBBP4,
DNAJC16, KIAA1161, POGZ, DNAH10OS, GPR61, HRH1, KLF6, PDGFRA, GPR155, CCNC, DYRK2, GRHPR, EDA, PTPN9, LYRM1, SNCAIP, BPIFA2, CSRNP1, STX6, KLC2, NSD2, PROX1, CDX2, TRPC4AP, RASL10B,
TBC1D22B, PTPRF, GTF2E1, ATAD2B, BCL2L2

Score weaker than -0.2, or not scored (362):
PHC1, BCL2L12, NPFFR1, CMTM4, LOX, EPM2A, CACHD1, MDN1, MGAT4A, GABRA4, COL23A1, CASTOR2, ACAN, TLL1, ADD3, ATXN1L, NOVA2, ZBTB44, SH3PXD2A, ZMYM3, PIAS2, SBF2, CELF2, GUCD1, SLC4A1,
PLEKHA8, CXXC1, NAT10, MED22, ARSB, RGS9BP, CENPP, TENM1, ADAMTS14, NAGA, BCKDK, PCBP2, RIT1, GFPT1, AQR, DKFZP761J1410, SPIN1, EVX1, DCUN1D5, ARHGAP19, KLHL15, KAT6B, NEUROD2, WDFY2, KAT6A,
TRIM24, UBE2K, LSM14B, TMEM185B, CLPP, CSF1R, RPRD2, SSR1, MOCS1, EDAR, RBM3, SEMA6C, SLC7A6, CLSPN, EPHA8, DEPDC1B, GIT1, CHIC1, DIAPH1, DHX30, DAGLA, ILDR2, CRTC1, MEF2A, MCC,
MOB1B, TTC5, IGFN1, CSRNP2, DDN, LPAR3, ETNK1, RC3H1, PURB, RARG, SMAD5, AGO4, FBXO24, NEDD4L, WDTC1, ADAMTSL2, MMP16, SZRD1, AREL1, ZCCHC14, SMARCD1, PPL, TRIM71, ATP2A2, XKR4,
DUSP2, FZD5, SCML2, RNF24, TMEM151B, LIMD1, ZNF24, BNIP3L, ATP1B2, MYO18A, TNFAIP8, VPS4A, NCKAP5L, PLAG1, ADAM12, FDXR, XYLT1, BCAS4, LIG3, WIZ, MBD1, MCTP2, SECISBP2, GAD1, WRNIP1,
SLC68A1, SZT2, ARHGAP26, GAL3ST4, PIGV, SEMA6A, PCDH17, MAPKBP1, AKAP5, MEX3A, TMPRSS4, BTAF1, ACSBG1, ADAM19, CCDC171, GDAP2, DLC1, PACS1, ZER1, PODNL1, DCP2, STRN, SRRM3, GTPBP1, NFIB,
ATP6V0A2, MTMR3, SOCS4, OCIAD2, RIMS2, CYP20A1, ERC2, IGF2BP1, PADI1, GPC4, ATXN7L3, ARPC4-TTLL3, LOC789027, PML, MB21D2, FAM149B1, AGO1, RGP1, ABI2, TSHZ2, ZDHHC14, IL1R1, LBR, NPTX1, AGPS,
FREM2, MYPN, SAMD4B, BRD1, AGO3, RASGRF2, PIK3IP1, CCDC134, STK10, ARID2, PLEKHH2, TMEM216, KIF2A, MMAB, GK5, VTI1A, HIC1, GUCY1A1, DTNA, NFIX, NPAT, C3orf65, AAK1, ROR1, PARL,
IGFBP5, RPS6KB1, TP53INP1, UCK2, NUDT3, TSHZ1, SCARB1, BET1L, ASXL2, ATF7IP, CAMK2D, TCERG1, MTHFR, MRPL45, PELI3, LRIG2, SMYD5, NUDT21, CNOT6, FADS1, IPMK, MYLK, PHLPP2, PTGFRN, TMEM50B,
LRCH3, UTP25, PDE3A, RBP4, TENT5A, EML6, TSKU, EML4, ZMAT3, RAB5C, MBOAT1, ATP2B1, RALY, SRSF7, GLG1, NDUFAF4, HRK, PPM1D, FAF1, WNT4, PER1, CALN1, CXADR, SEMA5A, MYO1E,
AXL, ADORA2A, MED13, C1orf168, FAM107B, LAMB3, TRANK1, CBX5, NID1, ANK3, MRPL28, TECPR2, BZW1, TOMM40, CRY2, GARRE1, MAFG, TGIF2, RSBN1L, FGFR3, DDI2, PRDM1, LMTK2, SLC16A2, DLL1,
EYA4, C7, MMP14, NET1, KLHL18, DVL3, KIF21B, RRP12, WAPL, ACBD4, ZC3H8, GMPPB, SCN3A, TENT5C, ARFGEF1, RALA, SRL, NCOA1, BMF, NFAT5, CNTFR, CLCN3, EIF5, TMEM9, PDLIM4,
EXOG, DCHS1, PLEKHO2, PPP1R16B, KPNA4, SNX13, INSIG1, USF3, LMNB2, SMG6, XIRP1, MAGI1, REPS2, SNX1, SMAGP, SEMA4G, RND2, NRP2, TAOK1, ABRAXAS2, FRK, RABGAP1L, BACE1, CLCN5, GIGYF1,
IMMT, PLEKHM3, HIC2, SDAD1, BCAS3, ARHGAP44, GSK3B, ABCG8, TMEM178B, TOGARAM2, ATL2, ZNRF1, NUP98, ANKRD52, SEM1, FKBP15, PPP2R2D, KCTD3, NAV2, HOXC12, RAB3D, TGFBR2, ARID3A, ARHGAP19-SLIT1, DCBLD2,
SLC7A6OS, DNAJC27, C16orf70, LHFPL2, LAMC1, NLK, ARHGAP31, SCEL, KCNJ2, XIAP, MMS19, DCUN1D1
